Organism: Punica granatum
Source: MapMan bin assignment (PLAZA 5.0)

Genes assigned to this bin (3):
- PGR119G2286
- PGR083G2723
- PGR004G2201

MapMan bin: Lipid metabolism > lipid degradation > sphingolipid degradation > ceramidase activities > neutral ceramidase (NCER)
Identifier: 5.7.5.2.1
Parent bin: Lipid metabolism > lipid degradation > sphingolipid degradation > ceramidase activities
